Vitamin digestion and absorption - Leguminivora glycinivorella (soybean pod borer)
KEGG pathway lgly04977
Organism: Leguminivora glycinivorella (soybean pod borer) (Eukaryotes > Animals > Insects > Lepidoptera)
Projected from a reference pathway through KEGG orthologs, so not all of it need apply to this organism.
Class: Organismal Systems > Digestive system

Vitamins are a diverse and chemically unrelated group of organic substances that share a common feature of being essential for normal health and well-being. They catalyze numerous biochemical reactions. Because humans and other mammals cannot synthesize these compounds (except for some synthesis of niacin), they must obtain them from exogenous sources via intestinal absorption. Vitamins are classified based on their solubility in water or fat. Most of the water-soluble vitamins are transported across the small intestinal membrane by carrier-mediated mechanisms, but vitamin B12, cobalamin, is transported by a receptor-mediated mechanism. Intestinal absorption of fat-soluble vitamins requires all of the processes needed for fat absorption. After digestion, these vitamins and the products of pancreatic hydrolysis of triglycerides (TG) are emulsified by bile salts to form mixed micelles which are taken up by intestinal enterocytes and incorporated into chylomicrons (CM). CM are then secreted into the lymphatic system, and finally moves into the plasma.

Interactions and regulation (reference wiring, genes placed by orthology):
- Key: -> activation, -| inhibition, => induced expression, =| repressed expression, --- binding, -+- dissociation, ..> indirect effect, -/- lost interaction, ... state change.
- 125229333 [CUBN] --- Amnionless
- Cyanocobalamin/Methylcobalamin/Cobamide coenzyme --- 125229333 [CUBN]

Genes:
- 125229333: cubilin [K14616]
- Amnionless (125226209): LOW QUALITY PROTEIN: protein amnionless [K18259]
- MRP (125228782): multidrug resistance-associated protein 1 isoform X1 [K05665; EC 7.6.2.3]
- 125241372: thiamine transporter 2-like isoform X1 [K14610]
- 125242253: solute carrier family 52, riboflavin transporter, member 3 isoform X1 [K14620]
- 125233257: solute carrier family 23 member 2 [K14611]
- 125234498: proton-coupled folate transporter-like [K14613]
- 125234563: proton-coupled folate transporter-like [K14613]
- SCRB4 (125229490): protein peste-like [K13885]
- Snmp1 (125235515): sensory neuron membrane protein 1-like [K13885]
- 125239726: scavenger receptor class B member 1-like [K13885]
- 125240180: scavenger receptor class B member 1-like isoform X1 [K13885]
- dsb (125240182): scavenger receptor class B member 1 isoform X1 [K13885]
- emp (125240351): scavenger receptor class B member 1 isoform X1 [K13885]
- 125242055: scavenger receptor class B member 1-like [K13885]
- 125226092: pancreatic triacylglycerol lipase-like isoform X1 [K14073; EC 3.1.1.3]
- 125226099: pancreatic triacylglycerol lipase [K14073; EC 3.1.1.3]
- 125224873: phospholipase B1, membrane-associated-like [K14621; EC 3.1.1.4, 3.1.1.5]
